# Fc epsilon RI signaling pathway - Monodelphis domestica (gray short-tailed opossum)
KEGG pathway mdo04664
Organism: Monodelphis domestica (gray short-tailed opossum) (Eukaryotes > Animals > Mammals > Didelphimorphia)
The steps and any description are KEGG's general ones. This genome's genes are matched to them by orthology.
Class: Organismal Systems > Immune system

Fc epsilon RI-mediated signaling pathways in mast cells are initiated by the interaction of antigen (Ag) with IgE bound to the extracellular domain of the alpha chain of Fc epsilon RI. The activation pathways are regulated both positively and negatively by the interactions of numerous signaling molecules. Mast cells that are thus activated release preformed granules which contain biogenic amines (especially histamines) and proteoglycans (especially heparin). The activation of phospholipase A2 causes the release of membrane lipids followed by development of lipid mediators such as leukotrienes (LTC4, LTD4 and LTE4) and prostaglandins (especially PDG2). There is also secretion of cytokines, the most important of which are TNF-alpha, IL-4 and IL-5. These mediators and cytokines contribute to inflammatory responses.

[Interactions and regulation (reference wiring, genes placed by orthology)]
  100015122 [IGH] group (100015122 [IGH], 100015252 [IGH], 100015424 [IGH], 100015499 [IGH], 100015641 [IGH], 103098203 [IGH]) activates the complex of 103096027 [MS4A2]/103096457 [MS4A2] + FCER1A + FCER1G.
  INPP5D inhibits Phosphatidylinositol-3,4,5-trisphosphate.
  Phosphatidylinositol-3,4,5-trisphosphate binds PLCG1/PLCG2.
  PLCG1/PLCG2 activates D-myo-Inositol 1,4,5-trisphosphate.
  LYN activates 103096027 [MS4A2]/103096457 [MS4A2], FCER1G, BTK and SYK by phosphorylation.
  LYN inhibits FYN.
  BTK activates PLCG1/PLCG2 by phosphorylation.
  FYN activates GAB2 by phosphorylation.
  GAB2 activates PIK3CA group (PIK3CA, PIK3CB, PIK3CD, PIK3R1, PIK3R2, PIK3R3).
  PIK3CA group activates PDPK1 and RAC1/RAC2/RAC3.
  PDPK1 activates AKT2/AKT1/AKT3.
  RAC1/RAC2/RAC3 activates MAP2K4/MAP2K7 and MAP2K3/MAP2K6.
  MAP2K3/MAP2K6 activates MAPK12 group (MAPK12, MAPK11, MAPK14, MAPK13).
  MAP2K4/MAP2K7 activates MAPK9/MAPK10.
  SYK activates PLCG1/PLCG2, PIK3CA group, LCP2, VAV2/VAV1/VAV3 and LAT by phosphorylation.
  SYK activates GAB2.
  SYK binds FCER1G.
  LCP2 activates PLCG1/PLCG2 and VAV2/VAV1/VAV3.
  VAV2/VAV1/VAV3 activates RAC1/RAC2/RAC3.
  LAT activates GRB2.
  GRB2 activates SOS2/SOS1.
  SOS2/SOS1 activates HRAS group (HRAS, KRAS, NRAS, 100022523 [NRAS]).
  HRAS group activates RAF1.
  RAF1 activates MAP2K1/MAP2K2.
  MAP2K1/MAP2K2 activates MAPK3/MAPK1 by phosphorylation.
  MAPK3/MAPK1 activates PLA2G4E group (PLA2G4E, PLA2G4A, PLA2G4C, PLA2G4D, 100029998 [PLA2G4], 100030037 [PLA2G4]).
  PLA2G4E group activates Arachidonate.
  100015122 [IGH] group activates the complex of FCER1G + 103096027 [MS4A2]/103096457 [MS4A2] + FCER1A.

[Genes]
  PLA2G4E (100009808): phospholipase A2 group IVE [K16342; EC 3.1.1.4]
  MAPK12 (100010279): mitogen-activated protein kinase 12 [K04441; EC 2.7.11.24]
  PIK3CA (100010412): phosphatidylinositol-4,5-bisphosphate 3-kinase catalytic subunit alpha [K00922; EC 2.7.1.153]
  MAPK11 (100010891): mitogen-activated protein kinase 11 [K04441; EC 2.7.11.24]
  MAPK3 (100012916): mitogen-activated protein kinase 3 [K04371; EC 2.7.11.24]
  ALOX5 (100013954): arachidonate 5-lipoxygenase [K00461; EC 1.13.11.34]
  AKT2 (100014564): AKT serine/threonine kinase 2 [K04456; EC 2.7.11.1]
  100015122: uncharacterized LOC100015122 [K06856]
  100015252: tyrosine-protein phosphatase non-receptor type substrate 1 [K06856]
  VAV2 (100015350): guanine nucleotide exchange factor VAV2 [K05730]
  RAF1 (100015410): Raf-1 proto-oncogene, serine/threonine kinase [K04366; EC 2.7.11.1]
  100015424: uncharacterized LOC100015424 [K06856]
  100015499: uncharacterized LOC100015499 [K06856]
  100015641: Ig heavy chain Mem5-like [K06856]
  MAP2K3 (100016872): mitogen-activated protein kinase kinase 3 [K04432; EC 2.7.12.2]
  PIK3CB (100017332): phosphatidylinositol-4,5-bisphosphate 3-kinase catalytic subunit beta [K00922; EC 2.7.1.153]
  RAC2 (100017517): ras-related C3 botulinum toxin substrate 2 (rho family, small GTP binding protein Rac2) [K07860]
  GAB2 (100017910): GRB2 associated binding protein 2 [K08091]
  MAP2K2 (100018044): mitogen-activated protein kinase kinase 2 [K04369; EC 2.7.12.2]
  MAP2K1 (100018410): mitogen-activated protein kinase kinase 1 [K04368; EC 2.7.12.2]
  IL5 (100018747): interleukin 5 [K05428]
  PDPK1 (100018830): 3-phosphoinositide-dependent protein kinase 1 [K06276; EC 2.7.11.1]
  PIK3R1 (100019317): phosphoinositide-3-kinase regulatory subunit 1 [K02649]
  MAP2K4 (100019828): mitogen-activated protein kinase kinase 4 [K04430; EC 2.7.12.2]
  AKT1 (100019947): AKT serine/threonine kinase 1 [K04456; EC 2.7.11.1]
  VAV1 (100020150): vav guanine nucleotide exchange factor 1 [K05730]
  INPP5D (100021361): inositol polyphosphate-5-phosphatase [K03084; EC 3.1.3.86]
  FYN (100022459): FYN proto-oncogene, Src family tyrosine kinase [K05703; EC 2.7.10.2]
  100022523: GTPase NRas-like [K07828]
  BTK (100022891): Bruton tyrosine kinase [K07370; EC 2.7.10.2]
  GRB2 (100022894): growth factor receptor bound protein 2 [K04364]
  TNF (100023069): tumor necrosis factor [K03156]
  PRKCA (100024674): protein kinase [K02677; EC 2.7.11.13]
  PIK3CD (100024769): phosphatidylinositol-4,5-bisphosphate 3-kinase catalytic subunit delta [K00922; EC 2.7.1.153]
  PLA2G4A (100024859): phospholipase A2 group IVA [K16342; EC 3.1.1.4]
  ALOX5AP (100026200): arachidonate 5-lipoxygenase activating protein [K20735]
  LCP2 (100026299): lymphocyte cytosolic protein 2 [K07361]
  MAPK14 (100026324): mitogen-activated protein kinase 14 [K04441; EC 2.7.11.24]
  MAP2K7 (100026752): mitogen-activated protein kinase kinase 7 [K04431; EC 2.7.12.2]
  RAC1 (100026992): ras-related C3 botulinum toxin substrate 1 (rho family, small GTP binding protein Rac1) [K04392]
  AKT3 (100027373): AKT serine/threonine kinase 3 [K04456; EC 2.7.11.1]
  PLCG2 (100027579): phospholipase [K05859; EC 3.1.4.11]
  MAPK9 (100028089): mitogen-activated protein kinase 9 [K04440; EC 2.7.11.24]
  MAPK1 (100028096): mitogen-activated protein kinase 1 [K04371; EC 2.7.11.24]
  SYK (100028356): tyrosine-protein kinase SYK [K05855; EC 2.7.10.2]
  MAPK13 (100028821): mitogen-activated protein kinase 13 [K04441; EC 2.7.11.24]
  MAP2K6 (100029049): mitogen-activated protein kinase kinase 6 [K04433; EC 2.7.12.2]
  SOS2 (100029256): SOS Ras/Rho guanine nucleotide exchange factor 2 [K03099]
  VAV3 (100029844): vav guanine nucleotide exchange factor 3 [K05730]
  RAC3 (100029873): ras-related C3 botulinum toxin substrate 3 (rho family, small GTP binding protein Rac3) [K07861]
  PLA2G4C (100029983): phospholipase A2 group IVC [K16342; EC 3.1.1.4]
  100029998: cytosolic phospholipase A2 gamma-like [K16342; EC 3.1.1.4]
  100030037: cytosolic phospholipase A2 gamma-like [K16342; EC 3.1.1.4]
  PLCG1 (100032696): phospholipase [K01116; EC 3.1.4.11]
  PIK3R2 (100032726): phosphoinositide-3-kinase regulatory subunit 2 [K02649]
  FCER1G (100032759): Fc fragment of IgE receptor Ig [K07983]
  HRAS (100032921): HRas proto-oncogene, GTPase [K02833]
  LYN (100616821): LYN proto-oncogene, Src family tyrosine kinase [K05854; EC 2.7.10.2]
  PIK3R3 (100616957): phosphoinositide-3-kinase regulatory subunit 3 [K02649]
  SOS1 (100618058): SOS Ras/Rac guanine nucleotide exchange factor 1 [K03099]
  MAPK10 (100618895): mitogen-activated protein kinase 10 [K04440; EC 2.7.11.24]
  PLA2G4D (100620032): phospholipase A2 group IVD [K16342; EC 3.1.1.4]
  CSF2 (103094208): colony stimulating factor 2 [K05427]
  FCER1A (103095080): Fc fragment of IgE receptor Ia [K08089]
  103096027: high affinity immunoglobulin epsilon receptor subunit beta-like [K08090]
  103096457: membrane-spanning 4-domains subfamily [K08090]
  103098203: uncharacterized LOC103098203 [K06856]
  IL13 (103103487): interleukin 13 [K05435]
  LAT (103104196): linker for activation of T-cells [K07362]
  KRAS (554186): KRAS proto-oncogene, GTPase [K07827]
  NRAS (554197): neuroblastoma RAS viral oncogene homolog [K07828]

[Compounds on the reference map, across all species]
Calcium cation; Diacylglycerol; Arachidonate; Heparin; Histamine; Prostaglandin D2; D-myo-Inositol 1,4,5-trisphosphate; Leukotriene C4; Leukotriene D4; Leukotriene E4; Phosphatidylinositol-3,4,5-trisphosphate

[Related pathways]
  Arachidonic acid metabolism; MAPK signaling pathway; Phosphatidylinositol signaling system
